Organism: Brassica napus
Source: MapMan bin assignment (PLAZA 5.0)

Polypeptide (31):
A01p20900 A02p33650 A02p33750 A02p37040 A02p41210 A02p43480 A03p32860 A03p49910 A04p01520 A05p45120 A06p09710 A06p31560 A06p39710 A08p12550 A08p29950 A09p24750 A09p52840 A09p64850 A10p23300 C01p26230 C02p51800 C02p51940 C02p56050 C02p63560 C03p39990
C03p61400 C05p11420 C07p47960 C08p19280 C09p31670 C09p75620

Receptor (10):
A09p04700, C01p22510, A05p24050, C02p15630, C05p37690, A07p08460, C07p13180, C09p47110, A10p13220, A01p17790

MapMan bin: Phytohormone action > signalling peptides > NCRP (non-cysteine-rich-peptide) category > GLV/RGF/CLEL-peptide activity
Identifier: 11.10.1.8
Parent bin: Phytohormone action > signalling peptides > NCRP (non-cysteine-rich-peptide) category
Child terms with annotated genes: Phytohormone action > signalling peptides > NCRP (non-cysteine-rich-peptide) category > GLV/RGF/CLEL-peptide activity > RGF-precursor polypeptide (31); Phytohormone action > signalling peptides > NCRP (non-cysteine-rich-peptide) category > GLV/RGF/CLEL-peptide activity > RGF-peptide receptor (RGFR) (10)
